A KEGG organism pathway
Organism: Gordonia polyisoprenivorans (Prokaryotes > Bacteria > Actinomycetota > Gordonia)
Genes are placed on KEGG's reference pathway by orthology. The organism may not use every step.

Reaction sequence 1:
(1) L-Aspartate => 4-Phospho-L-aspartate. ATP + L-Aspartate <=> ADP + 4-Phospho-L-aspartate (R00480, EC 2.7.2.4). Catalysed by aspartate kinase: ask (GPOL_c06800).
(2) 4-Phospho-L-aspartate => L-Aspartate 4-semialdehyde. L-Aspartate 4-semialdehyde + Orthophosphate + NADP+ <=> 4-Phospho-L-aspartate + NADPH + H+ (R02291, EC 1.2.1.11). Catalysed by aspartate-semialdehyde dehydrogenase: asd (GPOL_c06810).
(3) L-Aspartate 4-semialdehyde => (2S,4S)-4-Hydroxy-2,3,4,5-tetrahydrodipicolinate. L-Aspartate 4-semialdehyde + Pyruvate <=> (2S,4S)-4-Hydroxy-2,3,4,5-tetrahydrodipicolinate + H2O (R10147, EC 4.3.3.7). Catalysed by 4-hydroxy-tetrahydrodipicolinate synthase: dapA (GPOL_c20840).
(4) (2S,4S)-4-Hydroxy-2,3,4,5-tetrahydrodipicolinate => 2,3,4,5-Tetrahydrodipicolinate. 2,3,4,5-Tetrahydrodipicolinate + NAD+ + H2O <=> (2S,4S)-4-Hydroxy-2,3,4,5-tetrahydrodipicolinate + NADH + H+ (R04198, EC 1.17.1.8). Catalysed by 4-hydroxy-tetrahydrodipicolinate reductase: dapB (GPOL_c20650), GPOL_c46170. Alternatively: 2,3,4,5-Tetrahydrodipicolinate + NADP+ + H2O <=> (2S,4S)-4-Hydroxy-2,3,4,5-tetrahydrodipicolinate + NADPH + H+ (R04199, EC 1.17.1.8). Catalysed by 4-hydroxy-tetrahydrodipicolinate reductase: dapB, GPOL_c46170.
(5) 2,3,4,5-Tetrahydrodipicolinate => N-Succinyl-2-L-amino-6-oxoheptanedioate. Succinyl-CoA + 2,3,4,5-Tetrahydrodipicolinate + H2O <=> CoA + N-Succinyl-2-L-amino-6-oxoheptanedioate (R04365, EC 2.3.1.117). Catalysed by 2,3,4,5-tetrahydropyridine-2,6-dicarboxylate N-succinyltransferase: GPOL_c31140.
(6) N-Succinyl-2-L-amino-6-oxoheptanedioate <=> N-Succinyl-LL-2,6-diaminoheptanedioate. N-Succinyl-LL-2,6-diaminoheptanedioate + 2-Oxoglutarate <=> N-Succinyl-2-L-amino-6-oxoheptanedioate + L-Glutamate (R04475, EC 2.6.1.17). Catalysed by acetylornithine/N-succinyldiaminopimelate aminotransferase: argD (GPOL_c26090); N-succinyldiaminopimelate aminotransferase: GPOL_c39900.
(7) N-Succinyl-LL-2,6-diaminoheptanedioate => LL-2,6-Diaminoheptanedioate. N-Succinyl-LL-2,6-diaminoheptanedioate + H2O <=> Succinate + LL-2,6-Diaminoheptanedioate (R02734, EC 3.5.1.18). Catalysed by succinyl-diaminopimelate desuccinylase: dapE (GPOL_c31110).
(8) LL-2,6-Diaminoheptanedioate <=> meso-2,6-Diaminoheptanedioate (R02735, EC 5.1.1.7). Catalysed by diaminopimelate epimerase: dapF (GPOL_c21100).
(9) meso-2,6-Diaminoheptanedioate => L-Lysine. meso-2,6-Diaminoheptanedioate <=> L-Lysine + CO2 (R00451, EC 4.1.1.20). Catalysed by diaminopimelate decarboxylase: lysA (GPOL_c17890).

Further reactions:
2-Oxoadipate <=> L-2-Aminoadipate. L-2-Aminoadipate + 2-Oxoglutarate <=> 2-Oxoadipate + L-Glutamate (R01939, EC 2.6.1.39). Catalysed by 2-aminoadipate transaminase: lysN (GPOL_c32350), GPOL_c44050.
meso-2,6-Diaminoheptanedioate => UDP-N-acetylmuramoyl-L-alanyl-gamma-D-glutamyl-meso-2,6-diaminopimelate. ATP + UDP-N-acetylmuramoyl-L-alanyl-D-glutamate + meso-2,6-Diaminoheptanedioate <=> ADP + Orthophosphate + UDP-N-acetylmuramoyl-L-alanyl-gamma-D-glutamyl-meso-2,6-diaminopimelate (R02788, EC 6.3.2.13). Catalysed by UDP-N-acetylmuramoyl-L-alanyl-D-glutamate--2,6-diaminopimelate ligase: murE (GPOL_c27790).
UDP-N-acetylmuramoyl-L-alanyl-gamma-D-glutamyl-meso-2,6-diaminopimelate => UDP-N-acetylmuramoyl-L-alanyl-D-glutamyl-6-carboxy-L-lysyl-D-alanyl-D-alanine. ATP + UDP-N-acetylmuramoyl-L-alanyl-gamma-D-glutamyl-meso-2,6-diaminopimelate + D-Alanyl-D-alanine <=> ADP + Orthophosphate + UDP-N-acetylmuramoyl-L-alanyl-D-glutamyl-6-carboxy-L-lysyl-D-alanyl-D-alanine (R04617, EC 6.3.2.10). Catalysed by UDP-N-acetylmuramoyl-tripeptide--D-alanyl-D-alanine ligase: murF2 (GPOL_c47340).
L-Homoserine <=> L-Aspartate 4-semialdehyde. L-Homoserine + NAD+ <=> L-Aspartate 4-semialdehyde + NADH + H+ (R01773, EC 1.1.1.3). Catalysed by homoserine dehydrogenase: hom (GPOL_c17900).
L-Homoserine <=> L-Aspartate 4-semialdehyde. L-Homoserine + NADP+ <=> L-Aspartate 4-semialdehyde + NADPH + H+ (R01775, EC 1.1.1.3). Catalysed by homoserine dehydrogenase: hom.

Compounds on the reference map, across all species:
Acetyl-CoA; 2-Oxoglutarate; L-Lysine; L-Aspartate; L-Homoserine; 2-Oxoadipate; L-Aspartate 4-semialdehyde; N6-(L-1,3-Dicarboxypropyl)-L-lysine; LL-2,6-Diaminoheptanedioate; meso-2,6-Diaminoheptanedioate; L-2-Aminoadipate; (R)-2-Hydroxybutane-1,2,4-tricarboxylate; 4-Phospho-L-aspartate; L-2-Amino-6-oxoheptanedioate; 2,3,4,5-Tetrahydrodipicolinate; (Z)-But-1-ene-1,2,4-tricarboxylate; L-2-Aminoadipate 6-semialdehyde; N6-Acetyl-LL-2,6-diaminoheptanedioate; N-Succinyl-LL-2,6-diaminoheptanedioate; N-Succinyl-2-L-amino-6-oxoheptanedioate; UDP-N-acetylmuramoyl-L-alanyl-gamma-D-glutamyl-meso-2,6-diaminopimelate; UDP-N-acetylmuramoyl-L-alanyl-D-glutamyl-6-carboxy-L-lysyl-D-alanyl-D-alanine; alpha-Aminoadipoyl-S-acyl enzyme; N-Acetyl-L-2-amino-6-oxopimelate; L-2-Aminoadipate adenylate; Homoisocitrate; L-Pyrrolysine; LysW-gamma-L-alpha-aminoadipate; LysW-gamma-L-alpha-aminoadipyl 6-phosphate; LysW-gamma-L-alpha-aminoadipate 6-semialdehyde; LysW-gamma-L-lysine; (2S,4S)-4-Hydroxy-2,3,4,5-tetrahydrodipicolinate; (2R,3R)-3-Methylornithine; (2R,3R)-3-Methylornithinyl-N6-lysine; (2R,3R)-3-Methylglutamyl-5-semialdehyde-N6-lysine

This pathway is Lysine biosynthesis - Gordonia polyisoprenivorans.
KEGG pathway gpo00300
Class: Metabolism > Amino acid metabolism

Modules complete in this genome:
Lysine biosynthesis, succinyl-DAP pathway, aspartate => lysine (M00016)

Related pathways:
Glycolysis / Gluconeogenesis; Citrate cycle (TCA cycle); Alanine, aspartate and glutamate metabolism; Glycine, serine and threonine metabolism; Lysine degradation; Peptidoglycan biosynthesis; Pyruvate metabolism
